EMBL GEMs Thermogemmatispora onikobensis NBRC 111776: Pentose phosphate pathway
Organism: Thermogemmatispora onikobensis NBRC 111776
11 reactions and 12 genes.
The model file names no subsystems; reactions are grouped by the subsystem or pathway that their identifiers have in BiGG, VMH, KEGG or MetaCyc, so a group may be only a fragment of its pathway.

1. Beta-D-Glucose-6-phosphate NADP+ 1-oxoreductase, EC 1.1.1.49
   NADP+ + Beta D glucose 6 phosphate → 6-phospho-D-glucono-1,5-lactone + H+ + NADPH  (cytosol)
   Genes: WP_069801445.1

2. Glucose 6-phosphate dehydrogenase, EC 1.1.1.49
   D-Glucose 6-phosphate + NADP+ ⇌ 6-phospho-D-glucono-1,5-lactone + H+ + NADPH  (cytosol)
   Genes: WP_069801445.1 or WP_069801712.1

3. 6-phosphogluconolactonase, EC 3.1.1.31
   6-phospho-D-glucono-1,5-lactone + H2O → 6-Phospho-D-gluconate + H+  (cytosol)
   Genes: WP_069801447.1

4. Phosphogluconate dehydrogenase, EC 1.1.1.44
   6-Phospho-D-gluconate + NADP+ → CO2 + NADPH + D-Ribulose 5-phosphate  (cytosol)
   Genes: WP_069804312.1

5. Ribulose 5-phosphate 3-epimerase, EC 5.1.3.1
   D-Ribulose 5-phosphate ⇌ D-Xylulose 5-phosphate  (cytosol)
   Genes: WP_069801448.1

6. Transketolase, EC 2.2.1.1
   Alpha-D-Ribose 5-phosphate + D-Xylulose 5-phosphate ⇌ Glyceraldehyde 3-phosphate + Sedoheptulose 7-phosphate  (cytosol)
   Genes: WP_069803909.1 or (WP_069805414.1 and WP_069805415.1)

7. Transaldolase, EC 2.2.1.2
   Glyceraldehyde 3-phosphate + Sedoheptulose 7-phosphate ⇌ D-Erythrose 4-phosphate + D-Fructose 6-phosphate  (cytosol)
   Genes: WP_069801443.1 or WP_069802540.1

8. Sedoheptulose 1,7-bisphosphate D-glyceraldehyde-3-phosphate-lyase, EC 4.1.2.13
   Sedoheptulose 1,7-bisphosphate ⇌ Dihydroxyacetone phosphate + D-Erythrose 4-phosphate  (cytosol)

9. Transketolase, EC 2.2.1.1
   D-Erythrose 4-phosphate + D-Xylulose 5-phosphate ⇌ D-Fructose 6-phosphate + Glyceraldehyde 3-phosphate  (cytosol)
   Genes: WP_069803909.1 or (WP_069805414.1 and WP_069805415.1)

10. Phosphofructokinase (s7p), EC 2.7.1.11
   ATP + Sedoheptulose 7-phosphate → ADP + H+ + Sedoheptulose 1,7-bisphosphate  (cytosol)
   Genes: WP_069805866.1

11. Ribose-5-phosphate isomerase, EC 5.3.1.6
   Alpha-D-Ribose 5-phosphate ⇌ D-Ribulose 5-phosphate  (cytosol)
   Genes: WP_069803420.1